Pycr3
Organism: Mus musculus (translated from human by orthology)
Identifier: Q9DCC4
Protein name: Pyrroline-5-carboxylate reductase 3

Regulation collected from pathway and interaction resources:
- Binding partners, no direction known: Sdcbp [HuRI, IntAct; PMID 25416956, 32296183]